A KEGG organism pathway
Organism: Balaenoptera acutorostrata scammoni (minke whale) (Eukaryotes > Animals > Mammals > Artiodactyla)
Projected from a reference pathway through KEGG orthologs, so not all of it need apply to this organism.

Genes:
TYRO3 (103002019): TYRO3 protein tyrosine kinase [K05116; EC 2.7.10.1]
CD209 (103012833): CD209 molecule [K06563]
PHB1 (103015005): prohibitin [K17080]
HAVCR1 (103008860): hepatitis A virus cellular receptor 1 [K20413]
MXRA8 (103005859): matrix remodeling associated 8 [K24402]

Name of this pathway: Virion - Flavivirus and Alphavirus - Balaenoptera acutorostrata scammoni (minke whale)
KEGG pathway bacu03264
Class: Genetic Information Processing > Information processing in viruses
